Organism: Acinetobacter gerneri DSM 14967 = CIP 107464 = MTCC 9824. Proteins placed by automatic annotation (unreviewed entries).

Other members. Genes: efp (F960_01674, N8ZJR8)

Pathway: polypeptide chain elongation (protein biosynthesis) in Acinetobacter gerneri DSM 14967 = CIP 107464 = MTCC 9824.
